# Quorum sensing - Thermus parvatiensis
KEGG pathway tpar02024
Organism: Thermus parvatiensis (Prokaryotes > Bacteria > Deinococcota > Thermus)
Projected from a reference pathway through KEGG orthologs, so not all of it need apply to this organism.
Class: Cellular Processes > Cellular community - prokaryotes

Quorum sensing (QS) is a regulatory system that allows bacteria to share information about cell density and adjust gene expression accordingly. All QS bacteria produce and release chemical signal molecules called autoinducers (AIs) that increase in concentration as a function of cell density. The most commonly studied AIs belong to one of the following three categories: acylated homoserine lactones, also referred to as AI-1, used by Gram-negative bacteria; peptide signals, used by Gram-positive bacteria; and AI-2, used by both Gram-negative and Gram-positive bacteria. QS can be divided into at least 4 steps: production of AIs by the bacterial cell; release of AIs, either actively or passively, into the surrounding environment; recognition of AIs by specific receptors; and leading to changes in gene regulation once they exceed a threshold concentration. The processes controlled by QS include virulence, competence, conjugation, antibiotic production, motility, sporulation, and biofilm formation.

## Genes
* AV541_01505: anthranilate synthase [K01658; EC 4.1.3.27]
* AV541_07745: branched-chain amino acid ABC transporter substrate-binding protein [K01999]
* AV541_04090: branched chain amino acid ABC transporter substrate-binding protein [K01999]
* AV541_05890: ABC transporter permease [K01997]
* AV541_07750: branched-chain amino acid ABC transporter permease [K01997]
* AV541_04085: ABC transporter permease [K01997]
* AV541_05885: hypothetical protein [K01995]
* AV541_05880: hypothetical protein [K01995]
* AV541_07760: ABC transporter ATP-binding protein [K01995]
* AV541_04075: ABC transporter ATP-binding protein [K01995]
* AV541_04070: ABC transporter ATP-binding protein [K01996]
* AV541_03640: long-chain fatty acid--CoA ligase [K01897; EC 6.2.1.3]
* AV541_02925: transcriptional regulator [K10914]
* AV541_03605: Crp/Fnr family transcriptional regulator [K10914]
* AV541_05445: bifunctional diaminohydroxyphosphoribosylaminopyrimidine deaminase/5-amino-6-(5-phosphoribosylamino)uracil reductase [K11752; EC 3.5.4.26, 1.1.1.193]
* AV541_08370: peptide-binding protein [K02035]
* AV541_02590: diguanylate cyclase [K02033]
* AV541_04065: peptide ABC transporter permease [K02033]
* AV541_02595: peptide ABC transporter permease [K02034]
* AV541_04060: peptide ABC transporter permease [K02034]
* AV541_08350: peptide ABC transporter ATP-binding protein [K02032]
* AV541_07085: peptidase S8 [K14645; EC 3.4.21.-]
* AV541_07220: preprotein translocase subunit SecD [K12257]
* AV541_00165: preprotein translocase subunit SecE [K03073]
* AV541_01825: preprotein translocase subunit SecG [K03075]
* AV541_02405: preprotein translocase subunit SecY [K03076]
* AV541_08525: cell division protein FtsY [K03110]
* AV541_05570: signal recognition particle [K03106; EC 3.6.5.4]
